Valine, leucine, and isoleucine metabolism in Marinospirillum insulare DSM 21763
Subsystem of EMBL GEMs Marinospirillum insulare DSM 21763, a genome-scale metabolic model of Marinospirillum insulare DSM 21763. It holds 19 reactions and 14 genes.
The model file names no subsystems; reactions are grouped by the subsystem or pathway that their identifiers have in BiGG, VMH, KEGG or MetaCyc, so a group may be only a fragment of its pathway.

1. 3-hydroxyisobutyryl-CoA hydrolase (3HBCOAHL), EC 3.1.2.4
   H2O + (S)-3-Hydroxyisobutyryl-CoA => Coenzyme A + H+ + 3-Hydroxy-2-methylpropanoate  (cytosol)

2. 3-hydroxyisobutyrate dehydrogenase (HIBDkt), EC 1.1.1.35
   Nicotinamide adenine dinucleotide + 3-Hydroxy-2-methylpropanoate => H+ + Nicotinamide adenine dinucleotide - reduced + (S)-Methylmalonate semialdehyde  (cytosol)
   Genes: WP_027851281.1 or WP_027851418.1

3. Acyl CoA dehydrogenase  isobutyryl CoA (ACOADH2), EC 1.3.99.2
   O2 + 2 Isobutyryl-CoA => 2 H2O + 2 2-Methylprop-2-enoyl-CoA  (cytosol)
   Genes: WP_027851284.1

4. Dihydroxy-acid dehydratase (2,3-dihydroxy-3-methylbutanoate) (DHAD1), EC 4.2.1.9
   (R)-2,3-Dihydroxy-3-methylbutanoate => 3-Methyl-2-oxobutanoate + H2O  (cytosol)
   Genes: WP_027852041.1

5. 2-isopropylmalate synthase (IPPS), EC 2.3.3.13
   3-Methyl-2-oxobutanoate + Acetyl-CoA + H2O => 3-Carboxy-3-hydroxy-4-methylpentanoate + Coenzyme A + H+  (cytosol)
   Genes: WP_027851227.1

6. 2-isopropylmalate hydratase (IPPMIb), EC 4.2.1.33
   2-Isopropylmaleate + H2O <=> 3-Carboxy-3-hydroxy-4-methylpentanoate  (cytosol)
   Genes: WP_027851298.1 and WP_027851299.1

7. Valine transaminase (VALTA), EC 2.6.1.6
   2-Oxoglutarate + L-Valine <=> 3-Methyl-2-oxobutanoate + L-Glutamate  (cytosol)
   Genes: WP_027850449.1

8. Valine-pyruvate aminotransferase (VPAMTr), EC 2.6.1.66
   3-Methyl-2-oxobutanoate + L-Alanine => Pyruvate + L-Valine  (cytosol)
   Genes: WP_036240511.1

9. 2-aceto-2-hydroxybutanoate synthase (ACHBS), EC 2.2.1.6
   2-Oxobutanoate + H+ + Pyruvate => (S)-2-Aceto-2-hydroxybutanoate + CO2  (cytosol)
   Genes: WP_027851847.1 and WP_027851848.1

10. Ketol-acid reductoisomerase (2-Acetolactate) (KARA2), EC 1.1.1.86
   (S)-2-Aceto-2-hydroxybutanoate + H+ + Nicotinamide adenine dinucleotide phosphate - reduced <=> (R)-2,3-Dihydroxy-3-methylpentanoate + Nicotinamide adenine dinucleotide phosphate  (cytosol)
   Genes: WP_027851846.1

11. Dihydroxy-acid dehydratase (2,3-dihydroxy-3-methylpentanoate) (DHAD2), EC 4.2.1.9
   (R)-2,3-Dihydroxy-3-methylpentanoate => (S)-3-Methyl-2-oxopentanoate + H2O  (cytosol)
   Genes: WP_027852041.1

12. Isoleucine transaminase (ILETA), EC 2.6.1.42
   2-Oxoglutarate + L-Isoleucine <=> (S)-3-Methyl-2-oxopentanoate + L-Glutamate  (cytosol)
   Genes: WP_027850449.1

13. Leucine transaminase (LEUTA), EC 2.6.1.67
   2-Oxoglutarate + L-Leucine <=> 4-Methyl-2-oxopentanoate + L-Glutamate  (cytosol)
   Genes: WP_027850449.1

14. Acetolactate synthase (ACLS), EC 2.2.1.6
   H+ + 2 Pyruvate => (S)-2-Acetolactate + CO2  (cytosol)
   Genes: WP_027851847.1 and WP_027851848.1

15. Ketol-acid reductoisomerase (2,3-dihydroxy-3-methylbutanoate) (KARA1), EC 1.1.1.86
   (R)-2,3-Dihydroxy-3-methylbutanoate + Nicotinamide adenine dinucleotide phosphate <=> (S)-2-Acetolactate + H+ + Nicotinamide adenine dinucleotide phosphate - reduced  (cytosol)
   Genes: WP_027851846.1

16. 3-isopropylmalate dehydrogenase (IPMD), EC 1.1.1.85
   3-Carboxy-2-hydroxy-4-methylpentanoate + Nicotinamide adenine dinucleotide => 3-Carboxy-4-methyl-2-oxopentanoate + H+ + Nicotinamide adenine dinucleotide - reduced  (cytosol)
   Genes: WP_027851297.1

17. 2-Oxo-4-methyl-3-carboxypentanoate decarboxylation (OMCDC), EC 1.1.1.85
   3-Carboxy-4-methyl-2-oxopentanoate + H+ => 4-Methyl-2-oxopentanoate + CO2  (cytosol)
   Genes: none (spontaneous)

18. 3-isopropylmalate dehydratase (IPPMIa), EC 4.2.1.33
   3-Carboxy-2-hydroxy-4-methylpentanoate <=> 2-Isopropylmaleate + H2O  (cytosol)
   Genes: WP_027851298.1 and WP_027851299.1

19. L-threonine deaminase (THRD_L), EC 4.3.1.19
   L-Threonine => 2-Oxobutanoate + Ammonium  (cytosol)
   Genes: WP_027850530.1